MapMan bin: RNA processing > organelle machinery > RNA modification > C-to-U RNA editing > PPR-type RNA editing factor activities > RNA editing factor (MEF11)
Species: Eucalyptus grandis
Database: MapMan bin assignment (PLAZA 5.0)
Identifier: 16.11.3.3.4.9
Parent bin: RNA processing > organelle machinery > RNA modification > C-to-U RNA editing > PPR-type RNA editing factor activities

Genes assigned to this bin (1):
- LOC104414794 (pentatricopeptide repeat-containing protein At4g14850)
